Cholesterol metabolism in Paraprevotella clara YIT 11840
Subsystem of AGORA2 Paraprevotella clara YIT 11840, a genome-scale metabolic model of Paraprevotella clara YIT 11840, version 2.01. It holds 4 reactions and 4 genes.
Reactions are grouped by the subsystem they have in other AGORA2 strains.

- Dimethylallyl diphosphate + Isopentenyl diphosphate -> Geranyl diphosphate + Diphosphate in the cytoplasm. Dimethylallyltranstransferase (EC 2.5.1.1), encoded by unknown gene and (g.27713.CDS.1430 or g.27713.CDS.1775 or g.27713.CDS.3124) and (g.27713.CDS.3124 or g.27713.CDS.1775 or g.27713.CDS.1430) and (g.27713.CDS.1430 or g.27713.CDS.3124 or g.27713.CDS.1775).
- Geranyl diphosphate + Isopentenyl diphosphate -> Farnesyl diphosphate + Diphosphate in the cytoplasm. Geranyltranstransferase (EC 2.5.1.10), encoded by (unknown gene and (g.27713.CDS.1430 or g.27713.CDS.1775 or g.27713.CDS.3124) and (g.27713.CDS.3124 or g.27713.CDS.1775 or g.27713.CDS.1430) and (g.27713.CDS.1430 or g.27713.CDS.1775 or g.27713.CDS.3124)) or g.27713.CDS.3124 or g.27713.CDS.1775 or g.27713.CDS.1430.
- Farnesyl diphosphate + Isopentenyl diphosphate -> 2-trans,6-trans,10-trans-geranylgeranyl diphosphate(3-) + Diphosphate in the cytoplasm. Farnesyltranstransferase (EC 2.5.1.29), encoded by g.27713.CDS.1430 or g.27713.CDS.3124 or g.27713.CDS.1775.
- Farnesyl diphosphate + Isopentenyl diphosphate -> Diphosphate + trans,trans,cis-Geranylgeranyl diphosphate in the cytoplasm. Farnesyltranstransferase (Trans, Trans, Cis-Geranylgeranyl Diphosphate-Generating) (EC 2.5.1.-), encoded by g.27713.CDS.223.